Pyruvate metabolism in unclassified Ruminococcaceae (metagenomic species pangenome msp_1508)
Subsystem of Gut microbiome atlas model msp_1508, a genome-scale metabolic model of unclassified Ruminococcaceae (metagenomic species pangenome msp_1508). It holds 10 reactions.
The model file names no subsystems; reactions are grouped by the subsystem or pathway that their identifiers have in BiGG, VMH, KEGG or MetaCyc, so a group may be only a fragment of its pathway.

1. ATP:pyruvate,orthophosphate phosphotransferase, EC 2.7.9.1
   PPi + AMP + Phosphoenolpyruvate -> ATP + Phosphate + Pyruvate + H+  (cytosol)

2. Acetyl-CoA:formate C-acetyltransferase, EC 2.3.1.54
   CoA + Pyruvate -> Acetyl-CoA + Formate  (cytosol)

3. Acetyl-CoA:propanoate CoA-transferase, EC 2.8.3.1
   Acetyl-CoA + Propionate <-> Acetate + Propionyl-CoA  (cytosol)

4. (S)-Malate:NADP+ oxidoreductase(oxaloacetate-decarboxylating), EC 1.1.1.38, 1.1.1.39, 1.1.1.40, 4.1.1.3
   NAD + L-Malate <-> NADH + CO2 + Pyruvate  (cytosol)

5. (S)-Malate:NADP+ oxidoreductase(oxaloacetate-decarboxylating), EC 1.1.1.38, 1.1.1.39, 1.1.1.40, 4.1.1.3
   NADP + L-Malate <-> NADPH + CO2 + Pyruvate  (cytosol)

6. (R)-Lactate:NAD+ oxidoreductase, EC 1.1.1.28
   NADH + Pyruvate + H+ -> NAD + D-Lactate  (cytosol)

7. Oxaloacetate carboxy-lyase, EC 4.1.1.3
   Oxaloacetate + H+ -> CO2 + Pyruvate  (cytosol)

8. Acetyl adenylate:CoA ligase (AMP-forming), EC 6.2.1.1
   CoA + Acetyl adenylate -> AMP + Acetyl-CoA  (cytosol)

9. Acetate:CoA ligase (AMP-forming), EC 6.2.1.1
   PPi + Acetyl adenylate -> ATP + Acetate + H+  (cytosol)

10. NTP:pyruvate O2-phosphotransferase, EC 2.7.1.40
   Phosphoenolpyruvate + NDP -> Pyruvate + NTP  (cytosol)